L-arginine degradation via AST pathway in Marinobacter vulgaris

Class: Amino-acid degradation. Proteins placed by automatic annotation (unreviewed entries).

Sub-pathway: L-glutamate and succinate from L-arginine
Step 2 of 5: N-succinylarginine dihydrolase (EC 3.5.3.23). Genes: astB (DIT71_02110, A0A2V3ZQ33)
  N(2)-succinyl-L-arginine + 2 H2O + 2 H(+) = N(2)-succinyl-L-ornithine + 2 NH4(+) + CO2 [RHEA:19533]
Step 4 of 5: succinylglutamate-semialdehyde dehydrogenase (EC 1.2.1.71). Genes: astD (DIT71_02105, A0A2V3ZSL0)
  N-succinyl-L-glutamate 5-semialdehyde + NAD(+) + H2O = N-succinyl-L-glutamate + NADH + 2 H(+) [RHEA:10812]
Step 5 of 5: succinylglutamate desuccinylase (EC 3.5.1.96). Genes: astE (DIT71_02130, A0A2V3ZQ53)
  N-succinyl-L-glutamate + H2O = L-glutamate + succinate [RHEA:15169]
